Gut microbiome atlas model msp_0487: Pyrimidine metabolism
Organism: unclassified Clostridiales 5 (metagenomic species pangenome msp_0487)
50 reactions.
The model file names no subsystems; reactions are grouped by the subsystem or pathway that their identifiers have in BiGG, VMH, KEGG or MetaCyc, so a group may be only a fragment of its pathway.

1. rxn00107, EC 2.7.4.6
   ATP + 2'-Deoxy-5-hydroxymethylcytidine-5'-diphosphate ⇌ ADP + 2'-Deoxy-5-hydroxymethylcytidine-5'-triphosphate  (cytosol)

2. ATP:nucleoside-diphosphate phosphatransferase (rxn00117), EC 2.7.4.6
   ATP + UDP ⇌ ADP + UTP  (cytosol)

3. UTP:cytidine 5'-phosphotransferase (rxn00368), EC 2.7.1.48
   UTP + Cytidine → UDP + CMP  (cytosol)

4. UTP:ammonia ligase(ADP-forming) (rxn00410), EC 6.3.4.2
   ATP + NH3 + UTP ⇌ ADP + Phosphate + CTP + 2 H+  (cytosol)

5. ATP:nucleoside-diphosphate phosphatransferase (rxn00409), EC 2.7.4.6
   ATP + CDP ⇌ ADP + CTP  (cytosol)

6. UTP:ammonia ligase(ADP-forming) (rxn00412), EC 6.3.4.2
   H2O + ATP + L-Glutamine + UTP → ADP + Phosphate + L-Glutamate + CTP + 2 H+  (cytosol)

7. UTP:uridine 5'-phosphotransferase (rxn00712), EC 2.7.1.48
   UTP + Uridine → UDP + UMP  (cytosol)

8. ATP:nucleoside-phosphate phosphotransferase (rxn00119), EC 2.7.4.4, 2.7.4.14, 2.7.4.22, 2.7.4.-
   ATP + UMP ⇌ ADP + UDP  (cytosol)

9. Uridine 5'-monophosphate phosphohydrolase (rxn00708), EC 3.1.3.5, 3.1.3.5
   H2O + UMP → Phosphate + H+ + Uridine  (cytosol)

10. ATP:uridine 5'-phosphotransferase (rxn00709), EC 2.7.1.48
   ATP + Uridine → ADP + UMP  (cytosol)

11. Orotidine-5'-phosphate carboxy-lyase (rxn00710), EC 4.1.1.23
   H+ + Orotidylic acid ⇌ CO2 + UMP  (cytosol)

12. GTP:uridine 5'-phosphotransferase (rxn00713), EC 2.7.1.48
   GTP + Uridine → GDP + UMP  (cytosol)

13. ITP:uridine 5'-phosphotransferase (rxn00715), EC 2.7.1.48
   ITP + Uridine → IDP + UMP  (cytosol)

14. Uridine:orthophosphate ribosyltransferase (rxn01366), EC 2.4.2.2, 2.4.2.3
   Phosphate + H+ + Uridine ⇌ Uracil + Ribose 1-phosphate  (cytosol)

15. UMP:pyrophosphate phosphoribosyltransferase (rxn00711), EC 2.4.2.9
   Uracil + PRPP → PPi + UMP  (cytosol)

16. Uracil hydro-lyase (adding D-ribose 5-phosphate) (rxn00776), EC 4.2.1.70
   Uracil + ribose-5-phosphate → H2O + Pseudouridine 5'-phosphate  (cytosol)

17. deoxyuridine:orthophosphate 2-deoxy-D-ribosyltransferase (rxn01799), EC 2.4.2.1, 2.4.2.4, 2.4.2.23, 2.4.2.2
   Phosphate + H+ + Deoxyuridine ⇌ Uracil + deoxyribose-1-phosphate  (cytosol)

18. Thymidine:orthophosphate deoxyribosyltransferase (rxn01146), EC 2.4.2.4
   Phosphate + H+ + Thymidine ⇌ Thymine + deoxyribose-1-phosphate  (cytosol)

19. Cytidine:orthophosphate alpha-D-ribosyltransferase (rxn01648), EC 2.4.2.2
   Phosphate + H+ + Cytidine ⇌ Cytosine + Ribose 1-phosphate  (cytosol)

20. Cytidine-5'-monophosphate phosphoribo(deoxyribo)hydrolase (rxn00362), EC 3.2.2.10
   H2O + CMP ⇌ ribose-5-phosphate + Cytosine  (cytosol)

21. dGTP:uridine 5'-phosphotransferase (rxn01370), EC 2.7.1.48
   dGTP + Uridine → UMP + dGDP  (cytosol)

22. dUTP:uridine 5'-phosphotransferase (rxn01679), EC 2.7.1.48
   Uridine + dUTP → UMP + dUDP  (cytosol)

23. ATP:dTMP phosphotransferase (rxn01517), EC 2.7.4.4, 2.7.4.9
   ATP + dUMP ⇌ ADP + dUDP  (cytosol)

24. ATP:nucleoside-diphosphate phosphatransferase (rxn01678), EC 2.7.4.6
   ATP + dUDP ⇌ ADP + dUTP  (cytosol)

25. dUTP nucleotidohydrolase (rxn01519), EC 3.6.1.19, 3.6.1.23
   H2O + dUTP → PPi + dUMP  (cytosol)

26. 5'-nucleotidase (dUMP) (rxn01521), EC 3.1.3.5, 3.1.3.5
   H2O + dUMP → Phosphate + H+ + Deoxyuridine  (cytosol)

27. ATP:deoxyuridine 5'-phosphotransferase (rxn01518), EC 2.7.1.21
   ATP + Deoxyuridine → ADP + dUMP  (cytosol)

28. dUTP:cytidine 5'-phosphotransferase (rxn01706), EC 2.7.1.48
   dUTP + Cytidine → CMP + dUDP  (cytosol)

29. Ribonucleotide reductase: UTP (rxn05236), EC 1.17.4.2
   UTP + trdrd → H2O + dUTP + trdox  (cytosol)

30. Cytidine-5'-monophosphate phosphohydrolase (rxn00363), EC 3.1.3.5, 3.1.3.5
   H2O + CMP → Phosphate + H+ + Cytidine  (cytosol)

31. ATP:cytidine 5'-phosphotransferase (rxn00365), EC 2.7.1.48
   ATP + Cytidine → ADP + CMP  (cytosol)

32. GTP:cytidine 5'-phosphotransferase (rxn00369), EC 2.7.1.48
   GTP + Cytidine → GDP + CMP  (cytosol)

33. ITP:cytidine 5'-phosphotransferase (rxn00707), EC 2.7.1.48
   ITP + Cytidine → CMP + IDP  (cytosol)

34. Cytidine aminohydrolase (rxn01368), EC 3.5.4.5
   H2O + H+ + Cytidine → NH3 + Uridine  (cytosol)

35. dGTP:cytidine 5'-phosphotransferase (rxn01510), EC 2.7.1.48
   dGTP + Cytidine → CMP + dGDP  (cytosol)

36. ATP:CMP phosphotransferase (rxn00364), EC 2.7.4.14
   ATP + CMP ⇌ ADP + CDP  (cytosol)

37. Carbon-dioxide:L-glutamine amido-ligase (ADP-forming, (rxn00414), EC 6.3.5.5
   H2O + 2 ATP + L-Glutamine + H2CO3 → 2 ADP + Phosphate + L-Glutamate + H+ + Carbamoylphosphate  (cytosol)

38. Carbamoyl-phosphate:L-aspartate carbamoyltransferase (rxn01018), EC 2.1.3.2
   L-Aspartate + Carbamoylphosphate → Phosphate + 2 H+ + N-Carbamoyl-L-aspartate  (cytosol)

39. (S)-Dihydroorotate amidohydrolase (rxn01465), EC 3.5.2.3
   H2O + S-Dihydroorotate ⇌ H+ + N-Carbamoyl-L-aspartate  (cytosol)

40. (S)-Dihydroorotate:(acceptor) oxidoreductase (rxn01361), EC 1.3.1.14, 1.3.99.11, 1.3.3.2
   NADH + H+ + Orotate → NAD + S-Dihydroorotate  (cytosol)

41. Orotidine-5'-phosphate:pyrophosphate phosphoribosyltransferase (rxn01362), EC 2.4.2.10
   PRPP + Orotate → PPi + Orotidylic acid  (cytosol)

42. ATP:dTMP phosphotransferase (rxn01513), EC 2.7.4.12, 2.7.4.9
   ATP + dTMP ⇌ ADP + dTDP  (cytosol)

43. Deoxycytidine aminohydrolase (rxn01800), EC 3.5.4.14, 3.5.4.5
   H2O + H+ + Deoxycytidine → NH3 + Deoxyuridine  (cytosol)

44. ATP:pseudouridine 5'-phosphotransferase (rxn02375), EC 2.7.1.83
   ATP + Pseudouridine → ADP + Pseudouridine 5'-phosphate  (cytosol)

45. 2',3'-Cyclic UMP 3'-nucleotidohydrolase (rxn02522), EC 3.1.4.16
   H2O + 2',3'-Cyclic UMP → 3'-UMP  (cytosol)

46. Uridine 3'-monophosphate phosphohydrolase (rxn01367), EC 3.1.3.6
   H2O + 3'-UMP → Phosphate + H+ + Uridine  (cytosol)

47. 2',3'-Cyclic CMP 3'-nucleotidohydrolase (rxn02762), EC 3.1.4.16
   H2O + 2',3'-Cyclic CMP → 3'-CMP  (cytosol)

48. Cytidine 3'-phosphate phosphohydrolase (rxn01704), EC 3.1.3.6
   H2O + 3'-CMP → Phosphate + H+ + Cytidine  (cytosol)

49. TRDR (rxn05289), EC 1.6.4.5, 1.8.1.9
   NADP + trdrd → NADPH + H+ + trdox  (cytosol)

50. 2'-Deoxyuridine 5'-diphosphate:oxidized-thioredoxin (rxn06075), EC 1.17.4.1
   UDP + trdrd → H2O + dUDP + trdox  (cytosol)